Pathway: Protein digestion and absorption - Sorex fumeus (smoky shrew)
KEGG pathway sfum04974
Organism: Sorex fumeus (smoky shrew) (Eukaryotes > Animals > Mammals > Eulipotyphla)
Projected from a reference pathway through KEGG orthologs, so not all of it need apply to this organism.
Class: Organismal Systems > Digestive system

[Interactions and regulation (reference wiring, genes placed by orthology)]
* Key: -> activation, -| inhibition, => induced expression, =| repressed expression, --- binding, -+- dissociation, ..> indirect effect, -/- lost interaction, ... state change.
* Hydrochloric acid -> 130039676 [PGA]/130039783 [PGA]

[Genes]
* DPP4 (130019736): (RefSeq) dipeptidyl peptidase 4 isoform X1 [K01278; EC 3.4.14.5]
* PRCP (130025232): (RefSeq) lysosomal Pro-X carboxypeptidase [K01285; EC 3.4.16.2]
* CPB1 (130030699): (RefSeq) carboxypeptidase B [K01291; EC 3.4.17.2]
* CPA2 (130027484): (RefSeq) carboxypeptidase A2 [K01298; EC 3.4.17.15]
* CPB2 (130019246): (RefSeq) carboxypeptidase B2 [K01300; EC 3.4.17.20]
* 130044109: chymotrypsinogen 2 [K01310; EC 3.4.21.1]
* 130044110: chymotrypsinogen B [K01310; EC 3.4.21.1]
* 130044111: chymotrypsinogen B2 [K01310; EC 3.4.21.1]
* 130044112: chymotrypsinogen B-like [K01310; EC 3.4.21.1]
* 130032454: trypsin [K01312; EC 3.4.21.4]
* 130032455: trypsin-like [K01312; EC 3.4.21.4]
* 130032507: anionic trypsin [K01312; EC 3.4.21.4]
* 130032508: anionic trypsin-like [K01312; EC 3.4.21.4]
* 130032509: anionic trypsin-like [K01312; EC 3.4.21.4]
* CELA3B (130031427): (RefSeq) chymotrypsin-like elastase family member 3B [K01345; EC 3.4.21.70]
* 130031968: chymotrypsin-like elastase family member 2A [K01346; EC 3.4.21.71]
* MME (130023786): (RefSeq) neprilysin [K01389; EC 3.4.24.11]
* MEP1A (130034680): (RefSeq) meprin A subunit alpha [K01395; EC 3.4.24.18]
* FXYD2 (130016834): sodium/potassium-transporting ATPase subunit gamma (FXYD domain-containing ion transport regulator 2) [K01538]
* 130018936: sodium\/potassium-transporting ATPase subunit alpha-2 [K01539; EC 7.2.2.13]
* ATP1A3 (130044157): (RefSeq) sodium\/potassium-transporting ATPase subunit alpha-3 [K01539; EC 7.2.2.13]
* 130045044: sodium\/potassium-transporting ATPase subunit alpha-2 [K01539; EC 7.2.2.13]
* 130045045: sodium\/potassium-transporting ATPase subunit alpha-2-like [K01539; EC 7.2.2.13]
* ATP1A1 (130046143): (RefSeq) sodium\/potassium-transporting ATPase subunit alpha-1 [K01539; EC 7.2.2.13]
* ATP1B1 (130017801): sodium/potassium-transporting ATPase subunit beta [K01540]
* ATP1B2 (130024226): sodium/potassium-transporting ATPase subunit beta [K01540]
* ATP1B3 (130030032): sodium/potassium-transporting ATPase subunit beta [K01540]
* ATP1B4 (130034229): sodium/potassium-transporting ATPase subunit beta [K01540]
* KCNE3 (130025261): potassium voltage-gated channel Isk-related subfamily E member 3 [K04897]
* KCNK5 (130044689): potassium channel subfamily K member 5 [K04916]
* KCNQ1 (130039718): potassium voltage-gated channel KQT-like subfamily member 1 [K04926]
* KCNN4 (130044381): potassium intermediate/small conductance calcium-activated channel subfamily N member 4 [K04945]
* KCNJ13 (130029738): potassium inwardly-rectifying channel subfamily J member 13 [K05006]
* SLC6A19 (130043018): solute carrier family 6 (neurotransmitter transporter) member 19 [K05334]
* SLC1A1 (130016211): excitatory amino acid transporter 3 [K05612]
* SLC1A5 (130044362): solute carrier family 1 (neutral amino acid transporter), member 5 [K05616]
* SLC8A1 (130038730): solute carrier family 8 (sodium/calcium exchanger) [K05849]
* SLC8A3 (130041575): solute carrier family 8 (sodium/calcium exchanger) [K05849]
* SLC8A2 (130043845): solute carrier family 8 (sodium/calcium exchanger) [K05849]
* 130039676: pepsin F-like [K06002; EC 3.4.23.1]
* 130039783: pepsin A [K06002; EC 3.4.23.1]
* COL1A2 (130027557): collagen type I alpha [K06236]
* COL1A1 (130035198): collagen type I alpha [K06236]
* COL4A2 (130019107): collagen type IV alpha [K06237]
* COL4A1 (130019108): collagen type IV alpha [K06237]
* COL4A4 (130030154): collagen type IV alpha [K06237]
* COL4A3 (130030162): collagen type IV alpha [K06237]
* 130034130: collagen type IV alpha [K06237]
* COL4A5 (130034168): collagen type IV alpha [K06237]
* 130017627: collagen type VI alpha [K06238]
* COL6A2 (130028596): collagen type VI alpha [K06238]
* COL6A1 (130028597): collagen type VI alpha [K06238]
* 130037460: collagen type VI alpha [K06238]
* COL6A6 (130037479): collagen type VI alpha [K06238]
* COL6A5 (130037658): collagen type VI alpha [K06238]
* SLC3A2 (130039771): solute carrier family 3, member 2 [K06519]
* COL18A1 (130028742): collagen type XVIII alpha [K06823]
* COL17A1 (130029618): collagen type XVII alpha [K07603]
* COL9A3 (130017418): collagen type IX alpha [K08131]
* COL9A1 (130018957): collagen type IX alpha [K08131]
* COL9A2 (130031798): collagen type IX alpha [K08131]
* COL14A1 (130017415): collagen type XIV alpha [K08133]
* COL15A1 (130026363): collagen type XV alpha [K08135]
* SLC16A10 (130033429): MFS transporter, MCT family, solute carrier family 16 (monocarboxylic acid transporters), member 10 [K08187]
* MEP1B (130045419): (RefSeq) meprin A subunit beta [K08606; EC 3.4.24.63]
* CPA1 (130027623): (RefSeq) carboxypeptidase A1 [K08779; EC 3.4.17.1]
* CPA3 (130030585): (RefSeq) mast cell carboxypeptidase A [K08780; EC 3.4.17.1]
* CTRL (130044233): chymotrypsin-like protease [K09632; EC 3.4.21.-]
* ACE2 (130039321): (RefSeq) angiotensin-converting enzyme 2 [K09708; EC 3.4.17.23]
* SLC9A3 (130042998): solute carrier family 9 (sodium/hydrogen exchanger), member 3 [K12040]
* SLC7A8 (130041478): solute carrier family 7 (L-type amino acid transporter), member 8 [K13781]
* SLC7A9 (130044148): solute carrier family 7 (L-type amino acid transporter), member 9/15 [K13868]
* SLC15A1 (130019340): solute carrier family 15 (oligopeptide transporter), member 1 [K14206]
* SLC38A2 (130027167): solute carrier family 38 (sodium-coupled neutral amino acid transporter), member 2 [K14207]
* XPNPEP2 (130017013): (RefSeq) xaa-Pro aminopeptidase 2 [K14208; EC 3.4.11.9]
* 130021508: proton-coupled amino acid transporter 1-like [K14209]
* 130021602: proton-coupled amino acid transporter 2-like [K14209]
* SLC36A4 (130024455): (RefSeq) neutral amino acid uniporter 4 isoform X1 [K14209]
* SLC3A1 (130038723): solute carrier family 3 (neutral and basic amino acid transporter), member 1 [K14210]
* ELN (130017539): elastin [K14211]
* 130022596: collagen type XIII alpha [K16617]
* COL7A1 (130037527): collagen type VII alpha [K16628]
* COL21A1 (130018218): collagen type XXI alpha [K16629]
* COL22A1 (130021272): collagen type XXII alpha [K16630]
* COL10A1 (130033456): collagen type X alpha [K19479]
* COL2A1 (130027186): collagen type II alpha [K19719]
* COL3A1 (130021100): collagen type III alpha [K19720]
* COL11A1 (130046124): collagen alpha-1(XI) chain [K19721]
* COL8A2 (130031866): collagen type VIII alpha [K23455]
* COL8A1 (130045809): collagen type VIII alpha [K23455]
* COL28A1 (130027496): collagen type XXVIII alpha [K23619]
* COL23A1 (130024586): collagen type XXIII alpha [K24355]
* COL25A1 (130026114): collagen type XXV alpha [K24356]
